MapMan bin: Carbohydrate metabolism > sorbitol metabolism > sorbitol dehydrogenase
Species: Triticum dicoccoides
Database: MapMan bin assignment (PLAZA 5.0)
Identifier: 3.5.2
Parent bin: Carbohydrate metabolism > sorbitol metabolism

Genes assigned to this bin (2):
- LOC119334245 (sorbitol dehydrogenase-like)
- LOC119336444 (sorbitol dehydrogenase-like)
